A KEGG organism pathway
Organism: Actinacidiphila reveromycinica (Prokaryotes > Bacteria > Actinomycetota > Actinacidiphila)
Genes are placed on KEGG's reference pathway by orthology. The organism may not use every step.

Reactions:
  UDP-glucose => UDP-glucuronate. UDP-glucose + H2O + 2 NAD+ <=> UDP-glucuronate + 2 NADH + 2 H+ (R00286, EC 1.1.1.22). Catalysed by UDPglucose 6-dehydrogenase: RVR_3594.
  L-Ribulose 5-phosphate <=> D-Xylulose 5-phosphate (R05850, EC 5.1.3.4). Catalysed by L-ribulose-5-phosphate 4-epimerase: RVR_9956.
  L-Galactose => L-Galactono-1,4-lactone. L-Galactose + NAD+ <=> L-Galactono-1,4-lactone + NADH + H+ (R07675, EC 1.1.1.122). Catalysed by D-threo-aldose 1-dehydrogenase: RVR_1364.
  D-Glucuronolactone <=> D-Glucarate. D-Glucuronolactone + NAD+ + 2 H2O <=> D-Glucarate + NADH + H+ (R02957, EC 1.2.1.3). Catalysed by aldehyde dehydrogenase (NAD+): RVR_1777, RVR_6442, RVR_8780.
  D-Glucarate <=> 5-Dehydro-4-deoxy-D-glucarate. D-Glucarate <=> 5-Dehydro-4-deoxy-D-glucarate + H2O (R02752, EC 4.2.1.40). Catalysed by glucarate dehydratase: RVR_1756.
  5-Dehydro-4-deoxy-D-glucarate <=> 2,5-Dioxopentanoate. 5-Dehydro-4-deoxy-D-glucarate <=> 2,5-Dioxopentanoate + H2O + CO2 (R02279, EC 4.2.1.41). Catalysed by 5-dehydro-4-deoxyglucarate dehydratase: RVR_1955.
  2,5-Dioxopentanoate <=> 2-Oxoglutarate. 2,5-Dioxopentanoate + NADP+ + H2O <=> 2-Oxoglutarate + NADPH + H+ (R00264, EC 1.2.1.3). Catalysed by aldehyde dehydrogenase (NAD+): RVR_1777, RVR_6442, RVR_8780.
  D-Glucarate <=> 2-Dehydro-3-deoxy-D-glucarate. D-Glucarate <=> 2-Dehydro-3-deoxy-D-glucarate + H2O (R08056, EC 4.2.1.40). Catalysed by glucarate dehydratase: RVR_1756.
  D-Galacturonate => D-Galactaro-1,5-lactone. D-Galacturonate + NAD+ <=> D-Galactaro-1,5-lactone + NADH + H+ (R10841, EC 1.1.1.203). Catalysed by uronate dehydrogenase: RVR_1956.

The pathway described above: Ascorbate and aldarate metabolism - Actinacidiphila reveromycinica
KEGG pathway arev00053
Class: Metabolism > Carbohydrate metabolism
